Organism: Secundilactobacillus silagincola. Proteins placed by automatic annotation (unreviewed entries).

Sub-pathway: protein N(6)-(lipoyl)lysine from octanoyl-[acyl-carrier-protein]
Step 2 of 2: lipoyl synthase (EC 2.8.1.8). Genes: lipA (IWT5_02032, A0A1Z5J4B5)
  [[Fe-S] cluster scaffold protein carrying a second [4Fe-4S](2+) cluster] + N(6)-octanoyl-L-lysyl-[protein] + 2 oxidized [2Fe-2S]-[ferredoxin] + 2 S-adenosyl-L-methionine + 4 H(+) = [[Fe-S] cluster scaffold protein] + N(6)-[(R)-dihydrolipoyl]-L-lysyl-[protein] + 4 Fe(3+) + 2 hydrogen sulfide + 2 5'-deoxyadenosine + 2 L-methionine + 2 reduced [2Fe-2S]-[ferredoxin] [RHEA:16585]

Pathway: protein lipoylation via endogenous pathway (protein modification) in Secundilactobacillus silagincola.
